Wybutosine-tRNA(Phe) biosynthesis in Fukomys damarensis

Class: tRNA modification. Proteins placed by automatic annotation (unreviewed entries).

Member: tRNA 4-demethylwyosine synthase (AdoMet-dependent) (EC 4.1.3.44). Genes: H920_05706 (A0A091DS48)
  N(1)-methylguanosine(37) in tRNA(Phe) + pyruvate + S-adenosyl-L-methionine = 4-demethylwyosine(37) in tRNA(Phe) + 5'-deoxyadenosine + L-methionine + CO2 + H2O [RHEA:36347]
Member: tRNA(Phe) 7-[(3-amino-3-carboxypropyl)-4-demethylwyosine(37)-N(4)]-methyltransferase (EC 2.1.1.282). Genes: H920_15406 (A0A091DKD7)
  4-demethyl-7-[(3S)-3-amino-3-carboxypropyl]wyosine(37) in tRNA(Phe) + S-adenosyl-L-methionine = 7-[(3S)-3-amino-3-carboxypropyl]wyosine(37) in tRNA(Phe) + S-adenosyl-L-homocysteine + H(+) [RHEA:36635]
Member: tRNA(Phe) [7-(3-amino-3-carboxypropyl)wyosine(37)-O]-methyltransferase (EC 2.1.1.290); tRNA(Phe) {7-[3-amino-3-(methoxycarbonyl)propyl]wyosine(37)-N}-methoxycarbonyltransferase (EC 2.3.1.231). Genes: H920_05604 (A0A091DR83)
  7-[(3S)-3-amino-3-carboxypropyl]wyosine(37) in tRNA(Phe) + S-adenosyl-L-methionine = 7-[(3S)-(3-amino-3-methoxycarbonyl)propyl]wyosine(37) in tRNA(Phe) + S-adenosyl-L-homocysteine [RHEA:36903]
  7-[(3S)-(3-amino-3-methoxycarbonyl)propyl]wyosine(37) in tRNA(Phe) + S-adenosyl-L-methionine + CO2 = wybutosine(37) in tRNA(Phe) + S-adenosyl-L-homocysteine + 2 H(+) [RHEA:37119]
